Lipopolysaccharide biosynthesis in Rickettsia africae (strain ESF-5)
Subsystem of Path2Models BMID000000141157, a genome-scale metabolic model of Rickettsia africae (strain ESF-5). It holds 12 reactions and 16 genes.
The model assigns no subsystems; reactions are grouped by the KEGG pathway of their KEGG reaction, so a group may be only a fragment of its pathway. Arrows are two-way because the pipeline did not curate directions.

reaction | equation | compartment | EC | gene rule | PMID
MNXR37169_i: R05146 | (KDO)2-(lauroyl)-lipid IVA + holo-[acyl-carrier protein] <=> a dodecanoyl-[acp] + (KDO)2-lipid IVA | intracellular | 2.3.1.- | RAF_ORF0997 or MetaCyc_GJCT_931_MONOMER | -
MNXR3620_i: CMP-3-deoxy-D-manno-oct-2-ulosonate:(KDO)-lipid IVA 3-deoxy-D-manno-oct-2-ulosonate transferase | H(+) + CMP + (KDO)2-lipid IVA <=> (KDO)-lipid IVA + CMP-3-deoxy-D-manno-octulosonate | intracellular | 2.4.99.13 | RAF_ORF0110 or MetaCyc_GJCT_105_MONOMER | -
MNXR3174_i: CTP:3-deoxy-D-manno-octulosonate cytidylyltransferase | H(+) + diphosphate(3-) + CMP-3-deoxy-D-manno-octulosonate <=> CTP(3-) + 3-deoxy-D-manno-octulosonate | intracellular | 2.7.7.38 | RAF_ORF0485 or MetaCyc_GJCT_455_MONOMER | -
MNXR3175_i: 3-Deoxy-D-manno-octulosonate-8-phosphate 8-phosphohydrolase | phosphate + 3-deoxy-D-manno-octulosonate <=> 8-phosphonato-3-deoxy-D-manno-oct-2-ulosonate(3-) + H2O | intracellular | 3.1.3.45 | - | -
MNXR3176_i: phosphoenolpyruvate:D-arabinose-5-phosphate C-(1-carboxyvinyl)transferase (phosphate-hydrolysing, 2-carboxy-2-oxoethyl-forming) | D-arabinose 5-phosphate + H2O + phosphoenolpyruvate <=> 8-phosphonato-3-deoxy-D-manno-oct-2-ulosonate(3-) + phosphate | intracellular | 2.5.1.55, 4.1.2.16 | RAF_ORF0085 or MetaCyc_GJCT_79_MONOMER | -
MNXR3619_i: CMP-3-deoxy-D-manno-oct-2-ulosonate:lipid IVA 3-deoxy-D-manno-oct-2-ulosonate transferase | H(+) + (KDO)-lipid IVA + CMP <=> lipid IVA(4-) + CMP-3-deoxy-D-manno-octulosonate | intracellular | 2.4.99.12 | RAF_ORF0110 or MetaCyc_GJCT_105_MONOMER | -
MNXR5010_i: ATP:2,3,2',3'-tetrakis(3-hydroxytetradecanoyl)-D-glucosaminyl-beta-D-1,6-glucosaminyl-alpha-phosphate 4-O'-phosphotransferase | H(+) + lipid IVA(4-) + ADP <=> lipid A disaccharide + ATP | intracellular | 2.7.1.130 | RAF_ORF0998 or MetaCyc_GJCT_932_MONOMER | -
MNXR55674_i: UDP-2,3-bis(3-hydroxytetradecanoyl)glucosamine:2,3-bis-(3-hydroxytetradecanoyl)-alpha-D-glucosaminyl-1-phosphate 2,3-bis(3-hydroxytetradecanoyl)-glucosaminyltransferase | H(+) + lipid A disaccharide + UDP <=> UDP-2,3-bis(3-hydroxytetradecanoyl)-D-glucosamine(2-) + lipid X(2-) | intracellular | 2.4.1.182 | RAF_ORF0408 or MetaCyc_GJCT_385_MONOMER | -
MNXR5314_i: UDP-2,3-bis[(3R)-3-hydroxymyristoyl]-alpha-D-glucosamine 2,3-bis[(3R)-3-hydroxymyristoyl]-beta-D-glucosaminyl 1-phosphate phosphohydrolase | 2 H(+) + lipid X(2-) + UMP(2-) <=> UDP-2,3-bis(3-hydroxytetradecanoyl)-D-glucosamine(2-) + H2O | intracellular | 3.6.1.54 | - | -
MNXR36061_i: (3R)-3-hydroxymyristoyl-[acyl-carrier protein]:UDP-3-O-[(3R)-3-hydroxymyristoyl]-alpha-D-glucosamine N-acetyltransferase | UDP-2,3-bis(3-hydroxytetradecanoyl)-D-glucosamine(2-) + holo-[acyl-carrier protein] <=> (3R)-3-Hydroxytetradecanoyl-[acyl-carrier protein] + UDP-3-O-[(3R)-3-hydroxytetradecanoyl]-D-glucosamine(1-) | intracellular | 2.3.1.191 | RAF_ORF0010 | -
MNXR36064_i: (R)-3-Hydroxytetradecanoly-[acyl-carrier-protein]:UDP-N-acetyl-glucosamine 3-O-(3-hydroxytetradecanoyl)transferase | UDP-3-O-[(3R)-3-hydroxytetradecanoyl]-N-acetyl-alpha-D-glucosamine + holo-[acyl-carrier protein] <=> (3R)-3-Hydroxytetradecanoyl-[acyl-carrier protein] + UDP-N-acetyl-alpha-D-glucosamine(2-) | intracellular | 2.3.1.129 | RAF_ORF0008 | -
MNXR56025_i: UDP-3-O-[(3R)-3-hydroxymyristoyl]-N-acetylglucosamine amidohydrolase | H2O + UDP-3-O-[(3R)-3-hydroxytetradecanoyl]-N-acetyl-alpha-D-glucosamine <=> UDP-3-O-[(3R)-3-hydroxytetradecanoyl]-D-glucosamine(1-) + acetate | intracellular | 3.5.1.108 | RAF_ORF0316 or MetaCyc_GJCT_300_MONOMER | -